Pathway: Arginine and proline metabolism - Cardiocondyla obscurior
KEGG pathway cobs00330
Organism: Cardiocondyla obscurior (Eukaryotes > Animals > Insects > Hymenoptera)
Genes are placed on KEGG's reference pathway by orthology. The organism may not use every step.
Only part of this genome's gene assignments is listed here.
Class: Metabolism > Amino acid metabolism

[Proline biosynthesis, glutamate => proline (module M00015, complete in this genome)]
1. L-Glutamate => L-Glutamyl 5-phosphate. ATP + L-Glutamate <=> ADP + L-Glutamyl 5-phosphate (R00239, EC 2.7.2.11). Catalysed by delta-1-pyrroline-5-carboxylate synthetase: P5cs (139108587).
2. L-Glutamyl 5-phosphate => L-Glutamate 5-semialdehyde. L-Glutamate 5-semialdehyde + Orthophosphate + NADP+ <=> L-Glutamyl 5-phosphate + NADPH + H+ (R03313, EC 1.2.1.41). Catalysed by delta-1-pyrroline-5-carboxylate synthetase: P5cs.
3. L-Glutamate 5-semialdehyde <=> (S)-1-Pyrroline-5-carboxylate. L-Glutamate 5-semialdehyde <=> (S)-1-Pyrroline-5-carboxylate + H2O (R03314). Non-enzymatic.
4. (S)-1-Pyrroline-5-carboxylate <=> L-Proline. L-Proline + NADP+ <=> (S)-1-Pyrroline-5-carboxylate + NADPH + H+ (R01251, EC 1.5.1.2). Catalysed by pyrroline-5-carboxylate reductase: P5cr (139107714), 139113867.

[Proline metabolism (module M00972, complete in this genome)]
1. L-Ornithine <=> L-Glutamate 5-semialdehyde. Reaction R00667.
2. L-Glutamate 5-semialdehyde <=> (S)-1-Pyrroline-5-carboxylate. L-Glutamate 5-semialdehyde <=> (S)-1-Pyrroline-5-carboxylate + H2O (R03314). Non-enzymatic.
3. (S)-1-Pyrroline-5-carboxylate <=> L-Proline. L-Proline + NAD+ <=> (S)-1-Pyrroline-5-carboxylate + NADH + H+ (R01248, EC 1.5.1.2). Catalysed by pyrroline-5-carboxylate reductase: P5cr, 139113867. Alternatively: Reaction R01251 (P5cr, 139113867), as in step 4 of module M00015.
4. L-Proline => (S)-1-Pyrroline-5-carboxylate. L-Proline + Quinone <=> (S)-1-Pyrroline-5-carboxylate + Hydroquinone (R01253, EC 1.5.5.2). Catalysed by proline dehydrogenase: Slga (139104048).

[Polyamine biosynthesis, arginine => agmatine => putrescine => spermidine (module M00133, partly present)]
1. L-Arginine => Agmatine. Reaction R00566.
2. Agmatine => Putrescine. Reaction R01157.
3. New starting compound: S-Adenosyl-L-methionine => S-Adenosylmethioninamine. S-Adenosyl-L-methionine + H+ <=> S-Adenosylmethioninamine + CO2 (R00178, EC 4.1.1.50). Catalysed by S-adenosylmethionine decarboxylase: Samdc (139110135).
4. S-Adenosylmethioninamine + Putrescine => Spermidine. S-Adenosylmethioninamine + Putrescine <=> 5'-Methylthioadenosine + Spermidine (R01920, EC 2.5.1.16). Catalysed by spermidine synthase: Spds (139106415).

[Further reactions]
N4-Acetylaminobutanal => 4-Acetamidobutanoate. N4-Acetylaminobutanal + NAD+ + H2O <=> 4-Acetamidobutanoate + NADH + H+ (R05050, EC 1.2.1.3). Catalysed by aldehyde dehydrogenase (NAD+): 139103531, Aldh (139109345); aldehyde dehydrogenase family 7 member A1: Aldh7a1 (139110185).
L-Glutamate 5-semialdehyde => L-Glutamate. L-Glutamate 5-semialdehyde + NADP+ + H2O <=> L-Glutamate + NADPH + H+ (R13148, EC 1.2.1.88). Catalysed by 1-pyrroline-5-carboxylate dehydrogenase: P5cdh1 (139109634).
L-Arginine => L-Ornithine. L-Arginine + H2O <=> L-Ornithine + Urea (R00551, EC 3.5.3.1). Catalysed by arginase: Arg (139111118).
L-Arginine => L-Arginine phosphate. ATP + L-Arginine <=> ADP + L-Arginine phosphate (R00554, EC 2.7.3.3). Catalysed by arginine kinase: Argk1 (139102897).
L-Arginine => N(omega)-Hydroxyarginine. L-Arginine + Oxygen + NADPH + H+ <=> N(omega)-Hydroxyarginine + NADP+ + H2O (R00558, EC 1.14.13.39). Catalysed by nitric-oxide synthase, brain: Nos (139112025).
N(omega)-Hydroxyarginine => Nitric oxide. NADPH + 2 N(omega)-Hydroxyarginine + 2 Oxygen + H+ <=> NADP+ + 2 Nitric oxide + 2 L-Citrulline + 2 H2O (R00111, EC 1.14.13.39). Catalysed by nitric-oxide synthase, brain: Nos.
4-Aminobutanoate => Homocarnosine. Homocarnosine + H2O <=> 4-Aminobutanoate + L-Histidine (R01992, EC 3.4.13.18). Catalysed by cytosolic nonspecific dipeptidase: Cndp2 (139110016).
4-Aminobutyraldehyde => 4-Aminobutanoate. 4-Aminobutyraldehyde + NADP+ + H2O <=> 4-Aminobutanoate + NADPH + H+ (R01986, EC 1.2.1.3). Catalysed by aldehyde dehydrogenase (NAD+): 139103531, Aldh; aldehyde dehydrogenase family 7 member A1: Aldh7a1.
4-Aminobutyraldehyde => 4-Aminobutanoate. 4-Aminobutyraldehyde + NAD+ + H2O <=> 4-Aminobutanoate + NADH + H+ (R02549, EC 1.2.1.3). Catalysed by aldehyde dehydrogenase (NAD+): 139103531, Aldh; aldehyde dehydrogenase family 7 member A1: Aldh7a1.
Putrescine => N-Acetylputrescine. Acetyl-CoA + Putrescine <=> CoA + N-Acetylputrescine (R01154, EC 2.3.1.57). Catalysed by diamine N-acetyltransferase: 139110325.
S-Adenosylmethioninamine + Spermidine => Spermine. S-Adenosylmethioninamine + Spermidine <=> 5'-Methylthioadenosine + Spermine (R02869, EC 2.5.1.22). Catalysed by spermine synthase: Sms (139111290).
Spermine => Spermidine. Spermine + Oxygen + H2O <=> Spermidine + 3-Aminopropanal + Hydrogen peroxide (R09076, EC 1.5.3.16). Catalysed by spermine oxidase: 139106020.
L-Glutamate 5-semialdehyde => L-Glutamate. L-Glutamate 5-semialdehyde + NAD+ + H2O <=> L-Glutamate + NADH + H+ (R00245, EC 1.2.1.88). Catalysed by 1-pyrroline-5-carboxylate dehydrogenase: P5cdh1.
(S)-1-Pyrroline-5-carboxylate => L-Glutamate. (S)-1-Pyrroline-5-carboxylate + NAD+ + 2 H2O <=> L-Glutamate + NADH + H+ (R00707, EC 1.2.1.88). Catalysed by 1-pyrroline-5-carboxylate dehydrogenase: P5cdh1.
L-Proline => Hydroxyproline. L-Proline + 2-Oxoglutarate + Oxygen <=> Hydroxyproline + Succinate + CO2 (R01252, EC 1.14.11.2). Catalysed by prolyl 4-hydroxylase: 139113856.
L-1-Pyrroline-3-hydroxy-5-carboxylate => Hydroxyproline. Hydroxyproline + NAD+ <=> L-1-Pyrroline-3-hydroxy-5-carboxylate + NADH + H+ (R03291, EC 1.5.1.2). Catalysed by pyrroline-5-carboxylate reductase: P5cr, 139113867.
L-1-Pyrroline-3-hydroxy-5-carboxylate => Hydroxyproline. Hydroxyproline + NADP+ <=> L-1-Pyrroline-3-hydroxy-5-carboxylate + NADPH + H+ (R03293, EC 1.5.1.2). Catalysed by pyrroline-5-carboxylate reductase: P5cr, 139113867.
L-4-Hydroxyglutamate semialdehyde => L-erythro-4-Hydroxyglutamate. L-erythro-4-Hydroxyglutamate + NADH + H+ <=> L-4-Hydroxyglutamate semialdehyde + NAD+ + H2O (R05051, EC 1.2.1.88). Catalysed by 1-pyrroline-5-carboxylate dehydrogenase: P5cdh1.
L-erythro-4-Hydroxyglutamate => (4R)-4-Hydroxy-2-oxoglutarate. L-erythro-4-Hydroxyglutamate + 2-Oxoglutarate <=> (4R)-4-Hydroxy-2-oxoglutarate + L-Glutamate (R05052, EC 2.6.1.1). Catalysed by aspartate aminotransferase, cytoplasmic: Got1 (139109678); aspartate aminotransferase, mitochondrial: Got2 (139113164).
L-1-Pyrroline-3-hydroxy-5-carboxylate => L-erythro-4-Hydroxyglutamate. L-1-Pyrroline-3-hydroxy-5-carboxylate + NAD+ + 2 H2O <=> L-erythro-4-Hydroxyglutamate + NADH + H+ (R04444, EC 1.2.1.88). Catalysed by 1-pyrroline-5-carboxylate dehydrogenase: P5cdh1.
L-1-Pyrroline-3-hydroxy-5-carboxylate => L-erythro-4-Hydroxyglutamate. L-1-Pyrroline-3-hydroxy-5-carboxylate + NADP+ + 2 H2O <=> L-erythro-4-Hydroxyglutamate + NADPH + H+ (R04445, EC 1.2.1.88). Catalysed by 1-pyrroline-5-carboxylate dehydrogenase: P5cdh1.
D-Proline => 1-Pyrroline-2-carboxylate. D-Proline + Oxygen <=> 1-Pyrroline-2-carboxylate + Hydrogen peroxide (R02894, EC 1.4.3.3). Catalysed by D-amino-acid oxidase: 139113915.
Peptide => L-Proline. Peptide + H2O <=> L-Proline + Peptide (R00135, EC 3.4.11.5). Catalysed by cytosol aminopeptidase: 139109778.

[Modules complete in this genome]
Polyamine biosynthesis, arginine => ornithine => putrescine (M00134)
Proline biosynthesis, glutamate => proline (M00015)
Proline degradation, proline => glutamate (M00970)
Proline metabolism (M00972)
